UDP-N-acetyl-alpha-D-glucosamine biosynthesis in Actinopolyspora lacussalsi subsp. righensis

Class: Nucleotide-sugar biosynthesis. Proteins placed by automatic annotation (unreviewed entries).

Sub-pathway: UDP-N-acetyl-alpha-D-glucosamine from N-acetyl-alpha-D-glucosamine 1-phosphate
Step 1 of 1: UDP-N-acetylglucosamine diphosphorylase (EC 2.7.7.23); glucosamine-1-phosphate N-acetyltransferase (EC 2.3.1.157). Genes: glmU (SAMN04487904_109164, A0A1I7B601)
  N-acetyl-alpha-D-glucosamine 1-phosphate + UTP + H(+) = UDP-N-acetyl-alpha-D-glucosamine + diphosphate [RHEA:13509]
  alpha-D-glucosamine 1-phosphate + acetyl-CoA = N-acetyl-alpha-D-glucosamine 1-phosphate + CoA + H(+) [RHEA:13725]
